Protein modification > lipidation > Cys-linked prenylation > type-I protein prenyltransferase heterodimer > subunit beta
Chlamydomonas reinhardtii, MapMan bin assignment (PLAZA 5.0)

Identifier: 18.3.2.1.2
Parent bin: Protein modification > lipidation > Cys-linked prenylation > type-I protein prenyltransferase heterodimer

Genes assigned to this bin (1):
- CHLRE_14g612500v5 (uncharacterized protein)
